# Arginine biosynthesis - Dictyostelium purpureum (cellular slime mold)
KEGG pathway dpp00220
Organism: Dictyostelium purpureum (cellular slime mold) (Eukaryotes > Protists > Amoebozoa > Dictyostelia)
Genes are placed on KEGG's reference pathway by orthology. The organism may not use every step.
Class: Metabolism > Amino acid metabolism

[Ornithine biosynthesis, glutamate => ornithine (module M00028, partly present)]
1) L-Glutamate => N-Acetyl-L-glutamate. Acetyl-CoA + L-Glutamate <=> CoA + N-Acetyl-L-glutamate (R00259, EC 2.3.1.1). Catalysed by glutamate N-acetyltransferase / amino-acid N-acetyltransferase: DICPUDRAFT_47757.
2) N-Acetyl-L-glutamate => N-Acetyl-L-glutamate 5-phosphate. Reaction R02649. No gene is listed for this step.
3) N-Acetyl-L-glutamate 5-phosphate => N-Acetyl-L-glutamate 5-semialdehyde. Reaction R03443. No gene is listed for this step.
4) N-Acetyl-L-glutamate 5-semialdehyde => N-Acetylornithine. N-Acetylornithine + 2-Oxoglutarate <=> N-Acetyl-L-glutamate 5-semialdehyde + L-Glutamate (R02283, EC 2.6.1.11). Catalysed by acetylornithine aminotransferase: DICPUDRAFT_151611.
5) N-Acetylornithine => L-Ornithine. N-Acetylornithine + H2O <=> Acetate + L-Ornithine (R00669, EC 3.5.1.14, 3.5.1.16). Catalysed by acetylornithine deacetylase: DICPUDRAFT_51357; aminoacylase: DICPUDRAFT_53427. Alternatively: N-Acetylornithine + L-Glutamate <=> L-Ornithine + N-Acetyl-L-glutamate (R02282, EC 2.3.1.35). Catalysed by glutamate N-acetyltransferase / amino-acid N-acetyltransferase: DICPUDRAFT_47757.

[Further reactions]
N-Acetyl-L-citrulline => L-Citrulline. N-Acetyl-L-citrulline + H2O <=> Acetate + L-Citrulline (R09107, EC 3.5.1.16). Catalysed by acetylornithine deacetylase: DICPUDRAFT_51357.
Ammonia => L-Glutamine. ATP + L-Glutamate + Ammonia <=> ADP + Orthophosphate + L-Glutamine (R00253, EC 6.3.1.2). Catalysed by glutamine synthetase: DICPUDRAFT_50065, DICPUDRAFT_53182, DICPUDRAFT_93892.
L-Glutamine => Carbamoyl phosphate. 2 ATP + L-Glutamine + HCO3- + H2O <=> 2 ADP + Orthophosphate + L-Glutamate + Carbamoyl phosphate (R00575, EC 6.3.5.5). Catalysed by carbamoyl-phosphate synthase / aspartate carbamoyltransferase / dihydroorotase: DICPUDRAFT_31008.
L-Glutamate <=> Ammonia. L-Glutamate + NAD+ + H2O <=> 2-Oxoglutarate + Ammonia + NADH + H+ (R00243, EC 1.4.1.2, 1.4.1.3). Catalysed by glutamate dehydrogenase (NAD(P)+): DICPUDRAFT_55370; glutamate dehydrogenase: DICPUDRAFT_94010.
L-Glutamate <=> Ammonia. L-Glutamate + NADP+ + H2O <=> 2-Oxoglutarate + Ammonia + NADPH + H+ (R00248, EC 1.4.1.3). Catalysed by glutamate dehydrogenase (NAD(P)+): DICPUDRAFT_55370.
L-Glutamine => Ammonia. L-Glutamine + H2O <=> L-Glutamate + Ammonia (R00256, EC 6.3.5.5). Catalysed by carbamoyl-phosphate synthase / aspartate carbamoyltransferase / dihydroorotase: DICPUDRAFT_31008.
2-Oxoglutarate => L-Glutamate. L-Alanine + 2-Oxoglutarate <=> Pyruvate + L-Glutamate (R00258, EC 2.6.1.2). Catalysed by alanine transaminase: DICPUDRAFT_39475.
2-Oxoglutarate => L-Glutamate. L-Aspartate + 2-Oxoglutarate <=> Oxaloacetate + L-Glutamate (R00355, EC 2.6.1.1). Catalysed by aspartate aminotransferase, cytoplasmic: DICPUDRAFT_93284; aspartate aminotransferase, mitochondrial: DICPUDRAFT_92991.
